EMBL GEMs Acinetobacter boissieri ANC 4422: Cysteine Metabolism
Organism: Acinetobacter boissieri ANC 4422
12 reactions and 17 genes.
The model file names no subsystems; reactions are grouped by the subsystem or pathway that their identifiers have in BiGG, VMH, KEGG or MetaCyc, so a group may be only a fragment of its pathway.

- Cys-Gly + H2O -> L-Cysteine + Glycine in the cytosol. Alanyl aminopeptidase (cys-gly) (EC 3.4.13.18), encoded by WP_092747121.1 or WP_092747164.1 or WP_092747305.1 or WP_092748314.1.
- L-Cysteine + H2O -> Hydrogen sulfide + Ammonium + Pyruvate in the cytosol. Cysteine Desulfhydrase (EC 4.4.1.8), encoded by WP_092748901.1 or WP_092749801.1.
- O-Acetyl-L-serine + Hydrogen sulfide -> Acetate + L-Cysteine + H+ in the cytosol. Cysteine synthase (EC 2.5.1.65), encoded by WP_092748053.1 or WP_092749850.1.
- L-Cysteine -> L-Alanine + Sulfur in the cytosol. Cysteine desulfurase, encoded by WP_092747121.1.
- ATP + GTP + H2O + Sulfate -> Adenosine 5'-phosphosulfate + GDP + Phosphate + Diphosphate in the cytosol. Sulfate adenyltransferase (EC 2.7.7.4), encoded by WP_092750213.1.
- Adenosine 5'-phosphosulfate + ATP -> ADP + H+ + 3'-Phosphoadenylyl sulfate in the cytosol. Adenylyl-sulfate kinase (EC 2.7.1.25), encoded by WP_092748113.1.
- 3'-Phosphoadenylyl sulfate + Reduced thioredoxin -> 2 H+ + Adenosine 3',5'-bisphosphate + Sulfite + Oxidized thioredoxin in the cytosol. Phosphoadenylyl-sulfate reductase (thioredoxin) (EC 1.8.4.8), encoded by WP_092747525.1 or WP_092749993.1.
- H2O + Adenosine 3',5'-bisphosphate -> AMP + Phosphate in the cytosol. 3',5'-bisphosphate nucleotidase (EC 3.1.3.7), encoded by WP_092746871.1 or WP_092747252.1.
- Glutaredoxin (reduced) + 3'-Phosphoadenylyl sulfate -> Glutaredoxin (oxidized) + 2 H+ + Adenosine 3',5'-bisphosphate + Sulfite in the cytosol. Phosphoadenylyl-sulfate reductase (glutaredoxin) (EC 1.8.4.8), encoded by WP_092746349.1 or WP_092746873.1.
- Acetyl-CoA + L-Serine <-> O-Acetyl-L-serine + CoA in the cytosol. Serine O-acetyltransferase (EC 2.3.1.30), encoded by WP_092749256.1.
- O-Acetyl-L-serine + Thiosulfate -> Acetate + S-Sulfo-L-cysteine in the cytosol. O-acetyl-L-serine sulfhydrylase (EC 2.5.1.47), encoded by WP_092749850.1.
- 2 Reduced glutathione + S-Sulfo-L-cysteine -> L-Cysteine + Oxidized glutathione + H+ + Sulfite in the cytosol. S-sulfo-L-cysteine sulfite lyase, no gene assigned.